A KEGG organism pathway
Organism: Xanthomonas medicagonis (Prokaryotes > Bacteria > other Gammaproteobacteria > Xanthomonas)
Projected from a reference pathway through KEGG orthologs, so not all of it need apply to this organism.
Only part of this genome's gene assignments is listed here.

Reaction sequence 1
1) Pyruvate + Thiamin diphosphate => 2-(alpha-Hydroxyethyl)thiamine diphosphate. Pyruvate + Thiamin diphosphate <=> 2-(alpha-Hydroxyethyl)thiamine diphosphate + CO2 (R00014, EC 1.2.4.1). Catalysed by pyruvate dehydrogenase E1 component: aceE (AB3X07_20375).
2) 2-(alpha-Hydroxyethyl)thiamine diphosphate + Enzyme N6-(lipoyl)lysine <=> [Dihydrolipoyllysine-residue acetyltransferase] S-acetyldihydrolipoyllysine + Thiamin diphosphate (R03270, EC 1.2.4.1). Catalysed by pyruvate dehydrogenase E1 component: aceE.
3) [Dihydrolipoyllysine-residue acetyltransferase] S-acetyldihydrolipoyllysine => Acetyl-CoA + Enzyme N6-(dihydrolipoyl)lysine. Acetyl-CoA + Enzyme N6-(dihydrolipoyl)lysine <=> CoA + [Dihydrolipoyllysine-residue acetyltransferase] S-acetyldihydrolipoyllysine (R02569, EC 2.3.1.12). Catalysed by pyruvate dehydrogenase E2 component (dihydrolipoyllysine-residue acetyltransferase): aceF (AB3X07_19705).
Alternative to steps 1-3: Pyruvate => Acetyl-CoA. Pyruvate + CoA + NAD+ <=> Acetyl-CoA + CO2 + NADH + H+ (R00209, EC 1.2.1.104). Catalysed by pyruvate dehydrogenase E1 component: aceE; dihydrolipoyl dehydrogenase: lpdA (AB3X07_09395), lpdA (AB3X07_19700); pyruvate dehydrogenase E2 component (dihydrolipoyllysine-residue acetyltransferase): aceF.
4) Enzyme N6-(dihydrolipoyl)lysine <=> Enzyme N6-(lipoyl)lysine. Enzyme N6-(dihydrolipoyl)lysine + NAD+ <=> Enzyme N6-(lipoyl)lysine + NADH + H+ (R07618, EC 1.8.1.4). Catalysed by dihydrolipoyl dehydrogenase: lpdA.

Reaction sequence 2
1) Octanoyl-[acp] => [Lipoyl-carrier protein E2]-N6-octanoyl-L-lysine. Octanoyl-[acp] + Lipoyl-carrier protein E2 <=> [Lipoyl-carrier protein E2]-N6-octanoyl-L-lysine + Acyl-carrier protein (R12427, EC 2.3.1.181). Catalysed by lipoyl(octanoyl) transferase: lipB (AB3X07_04145).
2) [Lipoyl-carrier protein E2]-N6-octanoyl-L-lysine => Enzyme N6-(dihydrolipoyl)lysine. [Lipoyl-carrier protein E2]-N6-octanoyl-L-lysine + [Fe-S] cluster scaffold protein carrying a [4Fe-4S]2+ cluster + 2 S-Adenosyl-L-methionine + 2 Reduced [2Fe-2S] ferredoxin + 8 H+ <=> Enzyme N6-(dihydrolipoyl)lysine + [Fe-S] cluster scaffold protein + 2 Hydrogen sulfide + 4 Fe2+ + 2 L-Methionine + 2 5'-Deoxyadenosine + 2 Oxidized [2Fe-2S] ferredoxin (R12423, EC 2.8.1.8). Catalysed by lipoyl synthase: lipA (AB3X07_04150).
3) From the substrate of step 1: Octanoyl-[acp] => [Glycine cleavage system H]-N6-octanoyl-L-lysine. Octanoyl-[acp] + Glycine cleavage system H <=> [Glycine cleavage system H]-N6-octanoyl-L-lysine + Acyl-carrier protein (R12428, EC 2.3.1.181). Catalysed by lipoyl(octanoyl) transferase: lipB.
4) [Glycine cleavage system H]-N6-octanoyl-L-lysine => Dihydrolipoylprotein. [Glycine cleavage system H]-N6-octanoyl-L-lysine + [Fe-S] cluster scaffold protein carrying a [4Fe-4S]2+ cluster + 2 S-Adenosyl-L-methionine + 2 Reduced [2Fe-2S] ferredoxin + 8 H+ <=> Dihydrolipoylprotein + [Fe-S] cluster scaffold protein + 2 Hydrogen sulfide + 4 Fe2+ + 2 L-Methionine + 2 5'-Deoxyadenosine + 2 Oxidized [2Fe-2S] ferredoxin (R12424, EC 2.8.1.8). Catalysed by lipoyl synthase: lipA.

Reaction sequence 3
1) Glycine + Lipoylprotein <=> [Protein]-S8-aminomethyldihydrolipoyllysine + CO2 (R03425, EC 1.4.4.2). Catalysed by glycine cleavage system P protein (glycine dehydrogenase): gcvP (AB3X07_16535).
2) [Protein]-S8-aminomethyldihydrolipoyllysine + Tetrahydrofolate <=> Dihydrolipoylprotein + 5,10-Methylenetetrahydrofolate + Ammonia (R04125, EC 2.1.2.10). Catalysed by glycine cleavage system T protein (aminomethyltransferase): gcvT (AB3X07_07020).
3) Dihydrolipoylprotein <=> Lipoylprotein. Dihydrolipoylprotein + NAD+ <=> Lipoylprotein + NADH + H+ (R03815, EC 1.8.1.4). Catalysed by dihydrolipoyl dehydrogenase: lpdA.
4) From the substrate of step 2: Glycine + Tetrahydrofolate => Ammonia + 5,10-Methylenetetrahydrofolate. Glycine + Tetrahydrofolate + NAD+ <=> 5,10-Methylenetetrahydrofolate + Ammonia + CO2 + NADH + H+ (R01221, EC 1.4.1.27). Catalysed by glycine cleavage system P protein (glycine dehydrogenase): gcvP; dihydrolipoyl dehydrogenase: lpdA; glycine cleavage system T protein (aminomethyltransferase): gcvT; glycine cleavage system H protein: gcvH (AB3X07_07025).

Further reactions
Links Enzyme N6-(dihydrolipoyl)lysine + 2-Methylpropanoyl-CoA and [Dihydrolipoyllysine-residue (2-methylpropanoyl)transferase] S-(2-methylpropanoyl)dihydrolipoyllysine. 2-Methylpropanoyl-CoA + Enzyme N6-(dihydrolipoyl)lysine <=> CoA + [Dihydrolipoyllysine-residue (2-methylpropanoyl)transferase] S-(2-methylpropanoyl)dihydrolipoyllysine (R02662, EC 2.3.1.168). Catalysed by 2-oxoisovalerate dehydrogenase E2 component (dihydrolipoyl transacylase): AB3X07_21000.
Links Enzyme N6-(dihydrolipoyl)lysine + (S)-2-Methylbutanoyl-CoA and [Dihydrolipoyllysine-residue (2-methylpropanoyl)transferase] S-(2-methylbutanoyl)dihydrolipoyllysine. (S)-2-Methylbutanoyl-CoA + Enzyme N6-(dihydrolipoyl)lysine <=> CoA + [Dihydrolipoyllysine-residue (2-methylpropanoyl)transferase] S-(2-methylbutanoyl)dihydrolipoyllysine (R03174, EC 2.3.1.168). Catalysed by 2-oxoisovalerate dehydrogenase E2 component (dihydrolipoyl transacylase): AB3X07_21000.
Links Enzyme N6-(dihydrolipoyl)lysine + 3-Methylbutanoyl-CoA and [Dihydrolipoyllysine-residue (2-methylpropanoyl)transferase] S-(3-methylbutanoyl)dihydrolipoyllysine. 3-Methylbutanoyl-CoA + Enzyme N6-(dihydrolipoyl)lysine <=> CoA + [Dihydrolipoyllysine-residue (2-methylpropanoyl)transferase] S-(3-methylbutanoyl)dihydrolipoyllysine (R04097, EC 2.3.1.168). Catalysed by 2-oxoisovalerate dehydrogenase E2 component (dihydrolipoyl transacylase): AB3X07_21000.
2-Oxoglutarate + Thiamin diphosphate => 3-Carboxy-1-hydroxypropyl-ThPP. 2-Oxoglutarate + Thiamin diphosphate <=> 3-Carboxy-1-hydroxypropyl-ThPP + CO2 (R00621, EC 1.2.4.2). Catalysed by 2-oxoglutarate dehydrogenase E1 component: AB3X07_09405.
3-Carboxy-1-hydroxypropyl-ThPP + Enzyme N6-(lipoyl)lysine <=> [Dihydrolipoyllysine-residue succinyltransferase] S-succinyldihydrolipoyllysine + Thiamin diphosphate (R03316, EC 1.2.4.2). Catalysed by 2-oxoglutarate dehydrogenase E1 component: AB3X07_09405.
Links Thiamin diphosphate + 3-Methyl-2-oxobutanoic acid and 2-Methyl-1-hydroxypropyl-ThPP. 3-Methyl-2-oxobutanoic acid + Thiamin diphosphate <=> 2-Methyl-1-hydroxypropyl-ThPP + CO2 (R07599, EC 1.2.4.4). Catalysed by 2-oxoisovalerate dehydrogenase E1 component subunit alpha: pdhA (AB3X07_20985); 2-oxoisovalerate dehydrogenase E1 component subunit beta: AB3X07_20990.
Links 2-Methyl-1-hydroxypropyl-ThPP + Enzyme N6-(lipoyl)lysine and Thiamin diphosphate + [Dihydrolipoyllysine-residue (2-methylpropanoyl)transferase] S-(2-methylpropanoyl)dihydrolipoyllysine. 2-Methyl-1-hydroxypropyl-ThPP + Enzyme N6-(lipoyl)lysine <=> [Dihydrolipoyllysine-residue (2-methylpropanoyl)transferase] S-(2-methylpropanoyl)dihydrolipoyllysine + Thiamin diphosphate (R07600, EC 1.2.4.4). Catalysed by 2-oxoisovalerate dehydrogenase E1 component subunit alpha: pdhA; 2-oxoisovalerate dehydrogenase E1 component subunit beta: AB3X07_20990.
Links Thiamin diphosphate + 4-Methyl-2-oxopentanoate and 3-Methyl-1-hydroxybutyl-ThPP. 4-Methyl-2-oxopentanoate + Thiamin diphosphate <=> 3-Methyl-1-hydroxybutyl-ThPP + CO2 (R07601, EC 1.2.4.4). Catalysed by 2-oxoisovalerate dehydrogenase E1 component subunit alpha: pdhA; 2-oxoisovalerate dehydrogenase E1 component subunit beta: AB3X07_20990.
Links 3-Methyl-1-hydroxybutyl-ThPP + Enzyme N6-(lipoyl)lysine and Thiamin diphosphate + [Dihydrolipoyllysine-residue (2-methylpropanoyl)transferase] S-(3-methylbutanoyl)dihydrolipoyllysine. 3-Methyl-1-hydroxybutyl-ThPP + Enzyme N6-(lipoyl)lysine <=> [Dihydrolipoyllysine-residue (2-methylpropanoyl)transferase] S-(3-methylbutanoyl)dihydrolipoyllysine + Thiamin diphosphate (R07602, EC 1.2.4.4). Catalysed by 2-oxoisovalerate dehydrogenase E1 component subunit alpha: pdhA; 2-oxoisovalerate dehydrogenase E1 component subunit beta: AB3X07_20990.
Links Thiamin diphosphate + (S)-3-Methyl-2-oxopentanoic acid and 2-Methyl-1-hydroxybutyl-ThPP. (S)-3-Methyl-2-oxopentanoic acid + Thiamin diphosphate <=> 2-Methyl-1-hydroxybutyl-ThPP + CO2 (R07603, EC 1.2.4.4). Catalysed by 2-oxoisovalerate dehydrogenase E1 component subunit alpha: pdhA; 2-oxoisovalerate dehydrogenase E1 component subunit beta: AB3X07_20990.
Links 2-Methyl-1-hydroxybutyl-ThPP + Enzyme N6-(lipoyl)lysine and Thiamin diphosphate + [Dihydrolipoyllysine-residue (2-methylpropanoyl)transferase] S-(2-methylbutanoyl)dihydrolipoyllysine. 2-Methyl-1-hydroxybutyl-ThPP + Enzyme N6-(lipoyl)lysine <=> [Dihydrolipoyllysine-residue (2-methylpropanoyl)transferase] S-(2-methylbutanoyl)dihydrolipoyllysine + Thiamin diphosphate (R07604, EC 1.2.4.4). Catalysed by 2-oxoisovalerate dehydrogenase E1 component subunit alpha: pdhA; 2-oxoisovalerate dehydrogenase E1 component subunit beta: AB3X07_20990.
[Dihydrolipoyllysine-residue succinyltransferase] S-glutaryldihydrolipoyllysine => Enzyme N6-(dihydrolipoyl)lysine + Glutaryl-CoA. Glutaryl-CoA + Enzyme N6-(dihydrolipoyl)lysine <=> CoA + [Dihydrolipoyllysine-residue succinyltransferase] S-glutaryldihydrolipoyllysine (R02571, EC 2.3.1.61). Catalysed by 2-oxoglutarate dehydrogenase E2 component (dihydrolipoamide succinyltransferase): sucB (AB3X07_09400).
[Dihydrolipoyllysine-residue succinyltransferase] S-succinyldihydrolipoyllysine => Succinyl-CoA + Enzyme N6-(dihydrolipoyl)lysine. Succinyl-CoA + Enzyme N6-(dihydrolipoyl)lysine <=> CoA + [Dihydrolipoyllysine-residue succinyltransferase] S-succinyldihydrolipoyllysine (R02570, EC 2.3.1.61). Catalysed by 2-oxoglutarate dehydrogenase E2 component (dihydrolipoamide succinyltransferase): sucB.

The pathway described above: Lipoic acid metabolism - Xanthomonas medicagonis
KEGG pathway xmd00785
Class: Metabolism > Metabolism of cofactors and vitamins

Modules complete in this genome
Glycine cleavage system (M00621)
Pyruvate oxidation, pyruvate => acetyl-CoA (M00307)
Lipoic acid biosynthesis, plants and bacteria, octanoyl-ACP => dihydrolipoyl-E2/H (M00881)
